Pentose and glucuronate interconversions - Fluviicola taffensis
KEGG pathway fte00040
Organism: Fluviicola taffensis (Prokaryotes > Bacteria > Bacteroidota > Fluviicola)
The steps and any description are KEGG's general ones. This genome's genes are matched to them by orthology.
Class: Metabolism > Carbohydrate metabolism

Reactions
UDP-glucose <=> UDP-glucuronate. UDP-glucose + H2O + 2 NAD+ <=> UDP-glucuronate + 2 NADH + 2 H+ (R00286, EC 1.1.1.22). Catalysed by UDPglucose 6-dehydrogenase: Fluta_2059.
2,5-Dioxopentanoate => 2-Oxoglutarate. 2,5-Dioxopentanoate + NADP+ + H2O <=> 2-Oxoglutarate + NADPH + H+ (R00264, EC 1.2.1.26). Catalysed by 2,5-dioxopentanoate dehydrogenase: Fluta_2463.
D-Ribulose 5-phosphate <=> D-Xylulose 5-phosphate (R01529, EC 5.1.3.1). Catalysed by ribulose-phosphate 3-epimerase: Fluta_3491, Fluta_3619.

Compounds on the reference map, across all species
Pyruvate; 2-Oxoglutarate; UDP-glucose; D-Glucose 1-phosphate; Glycerone phosphate; Glycerol; UDP-glucuronate; D-Xylose; D-Glucuronate; D-Ribulose 5-phosphate; 2-Dehydro-3-deoxy-D-gluconate; D-Arabinose; D-Xylulose 5-phosphate; L-Arabinose; Glycolaldehyde; D-Ribulose; D-Xylulose; L-Xylulose; D-Galacturonate; Xylitol; 2,5-Dioxopentanoate; Pectate; Ribitol; D-Lyxose; D-Xylonate; L-Ribulose; D-Mannonate; L-Arabitol; D-Tagaturonate; 3-Dehydro-L-gulonate; Pectin; CDP-ribitol; L-Gulonate; D-Altronate; D-Fructuronate; D-Ribitol 5-phosphate; L-Ribulose 5-phosphate; L-Lyxose; D-Arabitol; D-Xylonolactone; Digalacturonate; L-Glyceraldehyde; D-Xylono-1,4-lactone; beta-D-Glucuronoside; L-Xylulose 5-phosphate; 2-Dehydro-3-deoxy-D-xylonate; 5-Dehydro-4-deoxy-D-glucuronate; (4S)-4,6-Dihydroxy-2,5-dioxohexanoate; (4R,5S)-4,5,6-Trihydroxy-2,3-dioxohexanoate; D-Glucuronate 1-phosphate; L-Xylonate; L-Lyxonate; 4-(4-Deoxy-alpha-D-gluc-4-enuronosyl)-D-galacturonate; L-Xylulose 1-phosphate; 3-Dehydro-L-gulonate 6-phosphate; L-Galactonate; 2-Dehydro-3-deoxy-L-galactonate; D-Ribulose 1-phosphate; 4-Deoxy-L-threo-hex-4-enopyranuronate

Related pathways
Glycolysis / Gluconeogenesis; Citrate cycle (TCA cycle); Pentose phosphate pathway; Galactose metabolism; Ascorbate and aldarate metabolism; Starch and sucrose metabolism; Amino sugar and nucleotide sugar metabolism; Glycerolipid metabolism; Riboflavin metabolism
